A KEGG organism pathway
Organism: Azospirillum argentinense (Prokaryotes > Bacteria > Alphaproteobacteria > Azospirillum)
The steps and any description are KEGG's general ones. This genome's genes are matched to them by orthology.

Reaction sequence 1:
1) L-Glutamate => gamma-L-Glutamyl-L-cysteine. ATP + L-Glutamate + L-Cysteine <=> ADP + Orthophosphate + gamma-L-Glutamyl-L-cysteine (R00894, EC 6.3.2.2). Catalysed by glutamate---cysteine ligase: D3093_05960; glutamate---cysteine ligase / carboxylate-amine ligase: D3093_05465.
2) gamma-L-Glutamyl-L-cysteine => Glutathione. ATP + gamma-L-Glutamyl-L-cysteine + Glycine <=> ADP + Orthophosphate + Glutathione (R00497, EC 6.3.2.3). Catalysed by glutathione synthase: D3093_10280.

Further reactions:
  5-Oxoproline => L-Glutamate. ATP + 5-Oxoproline + 2 H2O <=> ADP + Orthophosphate + L-Glutamate (R00251, EC 3.5.2.9). Catalysed by 5-oxoprolinase (ATP-hydrolysing): D3093_06320; 5-oxoprolinase (ATP-hydrolysing) subunit A: pxpA (D3093_16660).
  NADPH + Glutathione disulfide => NADP+ + Glutathione. 2 Glutathione + NADP+ <=> Glutathione disulfide + NADPH + H+ (R00115, EC 1.8.1.7). Catalysed by glutathione reductase (NADPH): gor (D3093_03550).
  Glutathione => Glutathione disulfide. Hydrogen peroxide + 2 Glutathione <=> Glutathione disulfide + 2 H2O (R00274, EC 1.11.1.9). Catalysed by glutathione peroxidase: D3093_18300.
  Glutathione => Cys-Gly + L-Glutamate. Glutathione + H2O <=> Cys-Gly + L-Glutamate (R00494, EC 3.4.19.13). Catalysed by gamma-glutamyltranspeptidase / glutathione hydrolase: ggt (D3093_08010), D3093_28290, D3093_05950.
  Cys-Gly => Glycine + L-Cysteine. Cys-Gly + H2O <=> L-Cysteine + Glycine (R00899, EC 3.4.11.1, 3.4.11.2). Catalysed by leucyl aminopeptidase: D3093_07315, D3093_14180; aminopeptidase N: D3093_16825.
  Glutathione + L-Amino acid => (5-L-Glutamyl)-L-amino acid + Cys-Gly. Glutathione + L-Amino acid <=> Cys-Gly + (5-L-Glutamyl)-L-amino acid (R01262, EC 2.3.2.2). Catalysed by gamma-glutamyltranspeptidase / glutathione hydrolase: ggt, D3093_28290, D3093_05950.
  RX + Glutathione => R-S-Glutathione. RX + Glutathione <=> Halide + R-S-Glutathione (R03522, EC 2.5.1.18). Catalysed by glutathione S-transferase: D3093_30805, D3093_01330, D3093_07320, D3093_07460, gstA (D3093_11195), D3093_20530, D3093_14710, D3093_16550.
  R-S-Glutathione => R-S-Cysteinylglycine + L-Glutamate. R-S-Glutathione + H2O <=> R-S-Cysteinylglycine + L-Glutamate (R03916, EC 2.3.2.2). Catalysed by gamma-glutamyltranspeptidase / glutathione hydrolase: ggt, D3093_28290, D3093_05950.
  R-S-Cysteinylglycine => S-Substituted L-cysteine + Glycine. R-S-Cysteinylglycine + H2O <=> S-Substituted L-cysteine + Glycine (R04951, EC 3.4.11.1, 3.4.11.2). Catalysed by leucyl aminopeptidase: D3093_07315, D3093_14180; aminopeptidase N: D3093_16825.
  Glutathione <=> Cys-Gly + 5-Oxoproline (R11861, EC 4.3.2.7). Catalysed by glutathione-specific gamma-glutamylcyclotransferase: D3093_18840.
  Glutathione => Glutathione disulfide. 2 Glutathione + ROOH <=> Glutathione disulfide + H2O + ROH (R12578, EC 1.11.1.27). Catalysed by glutaredoxin/glutathione-dependent peroxiredoxin: D3093_04645.
  NADP+ => NADPH. Isocitrate + NADP+ <=> 2-Oxoglutarate + CO2 + NADPH + H+ (R00267, EC 1.1.1.42). Catalysed by isocitrate dehydrogenase: D3093_05125, D3093_05155.
  NADP+ => NADPH. 6-Phospho-D-gluconate + NADP+ <=> D-Ribulose 5-phosphate + CO2 + NADPH + H+ (R01528, EC 1.1.1.44). Catalysed by 6-phosphogluconate dehydrogenase: D3093_14595.
  L-Ornithine => Putrescine. L-Ornithine <=> Putrescine + CO2 (R00670, EC 4.1.1.17). Catalysed by ornithine decarboxylase: D3093_03060, D3093_11135.
  Putrescine => Spermidine. S-Adenosylmethioninamine + Putrescine <=> 5'-Methylthioadenosine + Spermidine (R01920, EC 2.5.1.16). Catalysed by spermidine synthase: D3093_10130.
  Cadaverine => Aminopropylcadaverine. S-Adenosylmethioninamine + Cadaverine <=> 5'-Methylthioadenosine + Aminopropylcadaverine (R08359, EC 2.5.1.16). Catalysed by spermidine synthase: D3093_10130.

Name of this pathway: Glutathione metabolism - Azospirillum argentinense
KEGG pathway aare00480
Class: Metabolism > Metabolism of other amino acids

Modules complete in this genome:
  Glutathione biosynthesis, glutamate => glutathione (M00118)
